Organism: Cucumis sativus

Inferred computationally, by protein orthology, from the curated rice pathway; names of forms and residue numbers follow that pathway's proteins.

Steps (the source gives no order):

(1) Naringenin-chalcone synthase
Inputs: 4-coumaroyl-CoA + coumaroyl-CoA + 3 Mal-CoA
Outputs: apigenin + 3 CO2 + 4 CoA-SH
Compartment: cytosol
Catalysed by: LOC101205211, naringenin-chalcone synthase activity (EC 2.3.1.74)
Where:
  Mal-CoA = malonyl-CoA(5-)
  CoA-SH = coenzyme A(4-)

(2) Naringenin 3-dioxygenase
Inputs: naringenin + O2 + 2OG
Outputs: CO2 + SUCCA + dihydrokaempferol
Compartment: cytosol
Catalysed by: LOC101215613, flavanone 3-dioxygenase activity (EC 1.14.11.9)
Where:
  naringenin = (S)-naringenin
  2OG = 2-oxoglutarate(2-)
  SUCCA = succinate(2-)

(3) 4-coumaroyl-CoA+coumaroyl-CoA+malonyl-CoA+NADPH->isoliquiritigenin+coenzyme A+CO2+NADP++H2O
Inputs: 4-coumaroyl-CoA + coumaroyl-CoA + NADPH + 3 Mal-CoA + H+
Outputs: isoliquiritigenin + 3 CO2 + NADP+ + H2O + 4 CoA-SH
Compartment: cytosol
Catalysed by: LOC101205211, acyltransferase activity, transferring groups other than amino-acyl groups (EC 2.3.1)

Members (2): LOC101205211, LOC101215613

Pathway: Flavonoid biosynthesis
Plant Reactome R-CSA-1119531; GO: flavonoid biosynthetic process (GO:0009813)

Parent pathway: Secondary metabolism